Organism: Polystyrenella longa. Proteins placed by automatic annotation (unreviewed entries).

Member: dTDP-4-dehydrorhamnose 3,5-epimerase (EC 5.1.3.13). Genes: rmlC (Pla110_27920, A0A518CPA6)
  dTDP-4-dehydro-6-deoxy-alpha-D-glucose = dTDP-4-dehydro-beta-L-rhamnose [RHEA:16969]
Member: dTDP-4-dehydrorhamnose reductase (EC 1.1.1.133). Genes: rmlD (Pla110_09600, A0A518CJ91), Pla110_33440 (A0A518CQU9)
  dTDP-beta-L-rhamnose + NADP(+) = dTDP-4-dehydro-beta-L-rhamnose + NADPH + H(+) [RHEA:21796]

Pathway: dTDP-L-rhamnose biosynthesis (carbohydrate biosynthesis) in Polystyrenella longa.
